EMBL GEMs Bacillus campisalis SA2 6: Glycolysis / Gluconeogenesis
Organism: Bacillus campisalis SA2 6
19 reactions and 31 genes.
The model file names no subsystems; reactions are grouped by the subsystem or pathway that their identifiers have in BiGG, VMH, KEGG or MetaCyc, so a group may be only a fragment of its pathway.

1. Alcohol dehydrogenase (ethanol, NADP), EC 1.1.1.1, 1.1.1.184, 1.1.1.2
   Ethanol + NADP+ <-> Acetaldehyde + H+ + NADPH  (cytosol)
   Genes: WP_046522543.1 or WP_046524574.1 or WP_046525998.1

2. Enolase, EC 4.2.1.11
   D-Glycerate 2-phosphate <-> H2O + Phosphoenolpyruvate  (cytosol)
   Genes: WP_046522449.1

3. Pyruvate kinase, EC 2.7.1.40
   ADP + H+ + Phosphoenolpyruvate -> ATP + Pyruvate  (cytosol)
   Genes: WP_046523443.1

4. L-lactate dehydrogenase, EC 1.1.1.27
   L-Lactate + NAD+ <-> H+ + NADH + Pyruvate  (cytosol)
   Genes: WP_046526338.1

5. Pyruvate dehydrogenase, EC 2.3.1.12
   CoA + NAD+ + Pyruvate -> Acetyl-CoA + CO2 + NADH  (cytosol)
   Genes: WP_046525913.1 and WP_046525914.1 and WP_046525915.1 and WP_046525916.1

6. Glucose-1-phosphatase, EC 3.1.3.10
   D-Glucose 1-phosphate + H2O -> D-Glucose + Phosphate  (periplasm)

7. Glycine-cleavage complex, EC 1.8.1.4
   NAD+ + Dihydrolipolprotein -> H+ + NADH + Lipoylprotein  (cytosol)
   Genes: WP_046525913.1

8. Hexokinase (D-glucose:ATP), EC 2.7.1.2
   ATP + D-Glucose -> ADP + D-Glucose 6-phosphate + H+  (cytosol)
   Genes: WP_046525718.1 or WP_046526344.1 or WP_084820335.1

9. Glucose-6-phosphate isomerase, EC 5.3.1.9
   D-Glucose 6-phosphate <-> D-Fructose 6-phosphate  (cytosol)
   Genes: WP_046522335.1 or WP_046523620.1

10. Phosphofructokinase, EC 2.7.1.11
   ATP + D-Fructose 6-phosphate -> ADP + D-Fructose 1,6-bisphosphate + H+  (cytosol)
   Genes: WP_046523444.1

11. Fructose-bisphosphate aldolase, EC 4.1.2.13
   D-Fructose 1,6-bisphosphate <-> Dihydroxyacetone phosphate + Glyceraldehyde 3-phosphate  (cytosol)
   Genes: WP_046523890.1

12. Triose-phosphate isomerase, EC 5.3.1.1
   Dihydroxyacetone phosphate <-> Glyceraldehyde 3-phosphate  (cytosol)
   Genes: WP_046522451.1

13. Glyceraldehyde-3-phosphate dehydrogenase, EC 1.2.1.59
   Glyceraldehyde 3-phosphate + NAD+ + Phosphate <-> 3-Phospho-D-glyceroyl phosphate + H+ + NADH  (cytosol)
   Genes: WP_046522453.1

14. Glyceraldehyde-3-phosphate dehydrogenase (NAD(P)+) (phosphorylating), EC 1.2.1.59
   3-Phospho-D-glyceroyl phosphate + H+ + NADPH -> Glyceraldehyde 3-phosphate + NADP+ + Phosphate  (cytosol)
   Genes: WP_046523428.1

15. Fructose-bisphosphatase, EC 3.1.3.11
   D-Fructose 1,6-bisphosphate + H2O -> D-Fructose 6-phosphate + Phosphate  (cytosol)
   Genes: WP_046523784.1 or WP_052948648.1

16. Phosphoglycerate mutase, EC 5.4.2.12
   D-Glycerate 2-phosphate <-> 3-Phospho-D-glycerate  (cytosol)
   Genes: WP_046524798.1 or WP_046525105.1

17. Glycogen phosphorylase
   Glycogen + Phosphate -> D-Glucose 1-phosphate  (cytosol)
   Genes: WP_046525625.1

18. Glucose-1-phosphate adenylyltransferase, EC 2.7.7.27
   ATP + D-Glucose 1-phosphate + H+ -> ADPglucose + Diphosphate  (cytosol)
   Genes: WP_046524232.1 or WP_046525577.1 or WP_046525622.1 or WP_046525623.1

19. Glycogen synthase (ADPGlc), EC 2.4.1.21
   ADPglucose -> ADP + Glycogen + H+  (cytosol)
   Genes: WP_046524177.1 or WP_046525624.1

Genes: WP_046522543.1, WP_046524574.1, WP_046525998.1, WP_046522449.1, WP_046523890.1, WP_046523784.1, WP_052948648.1, WP_046522453.1, WP_046523428.1, WP_046525913.1, WP_046525625.1, WP_046524177.1, WP_046525624.1, WP_046524232.1, WP_046525577.1, WP_046525622.1, WP_046525623.1, WP_046525718.1, WP_046526344.1, WP_084820335.1, WP_046526338.1, WP_046525914.1, WP_046525915.1, WP_046525916.1, WP_046523444.1, WP_046522335.1, WP_046523620.1, WP_046524798.1, WP_046525105.1, WP_046523443.1, WP_046522451.1